IMP biosynthesis via de novo pathway in Kiritimatiella glycovorans

Class: Purine metabolism. Proteins placed by automatic annotation (unreviewed entries).

Sub-pathway: IMP from 5-formamido-1-(5-phospho-D-ribosyl)imidazole-4-carboxamide
Step 1 of 1: IMP cyclohydrolase (EC 3.5.4.10); phosphoribosylaminoimidazolecarboxamide formyltransferase (EC 2.1.2.3). Genes: purH (L21SP4_01826, A0A0G3EFE6)
  IMP + H2O = 5-formamido-1-(5-phospho-D-ribosyl)imidazole-4-carboxamide [RHEA:18445]
  (6R)-10-formyltetrahydrofolate + 5-amino-1-(5-phospho-beta-D-ribosyl)imidazole-4-carboxamide = 5-formamido-1-(5-phospho-D-ribosyl)imidazole-4-carboxamide + (6S)-5,6,7,8-tetrahydrofolate [RHEA:22192]

Sub-pathway: N(1)-(5-phospho-D-ribosyl)glycinamide from 5-phospho-alpha-D-ribose 1-diphosphate
Step 1 of 2: amidophosphoribosyltransferase (EC 2.4.2.14). Genes: purF_1 (L21SP4_00762, A0A0G3EIP7)
  5-phospho-beta-D-ribosylamine + L-glutamate + diphosphate = 5-phospho-alpha-D-ribose 1-diphosphate + L-glutamine + H2O [RHEA:14905]
Step 2 of 2: phosphoribosylamine--glycine ligase (EC 6.3.4.13). Genes: purD (L21SP4_01849, A0A0G3EF52)
  5-phospho-beta-D-ribosylamine + glycine + ATP = N(1)-(5-phospho-beta-D-ribosyl)glycinamide + ADP + phosphate + H(+) [RHEA:17453]

Sub-pathway: N(2)-formyl-N(1)-(5-phospho-D-ribosyl)glycinamide from N(1)-(5-phospho-D-ribosyl)glycinamide (10-formyl THF route)
Step 1 of 1: phosphoribosylglycinamide formyltransferase 1 (EC 2.1.2.2). Genes: purN (L21SP4_02116, A0A0G3EIW4)
  N(1)-(5-phospho-beta-D-ribosyl)glycinamide + (6R)-10-formyltetrahydrofolate = N(2)-formyl-N(1)-(5-phospho-beta-D-ribosyl)glycinamide + (6S)-5,6,7,8-tetrahydrofolate + H(+) [RHEA:15053]

Sub-pathway: 5-amino-1-(5-phospho-D-ribosyl)imidazole from N(2)-formyl-N(1)-(5-phospho-D-ribosyl)glycinamide
Step 1 of 2: phosphoribosylformylglycinamidine synthase (EC 6.3.5.3). Genes: purL_2 (L21SP4_01823, A0A0G3EJU3)
  N(2)-formyl-N(1)-(5-phospho-beta-D-ribosyl)glycinamide + L-glutamine + ATP + H2O = 2-formamido-N(1)-(5-O-phospho-beta-D-ribosyl)acetamidine + L-glutamate + ADP + phosphate + H(+) [RHEA:17129]
Step 2 of 2: phosphoribosylformylglycinamidine cyclo-ligase (EC 6.3.3.1). Genes: purM (L21SP4_01077, A0A0G3EJM7)
  2-formamido-N(1)-(5-O-phospho-beta-D-ribosyl)acetamidine + ATP = 5-amino-1-(5-phospho-beta-D-ribosyl)imidazole + ADP + phosphate + H(+) [RHEA:23032]

Sub-pathway: 5-amino-1-(5-phospho-D-ribosyl)imidazole-4-carboxylate from 5-amino-1-(5-phospho-D-ribosyl)imidazole (N5-CAIR route)
Step 2 of 2: 5-(carboxyamino)imidazole ribonucleotide mutase (EC 5.4.99.18). Genes: purE (L21SP4_01850, A0A0G3EI25)
  5-carboxyamino-1-(5-phospho-D-ribosyl)imidazole + H(+) = 5-amino-1-(5-phospho-D-ribosyl)imidazole-4-carboxylate [RHEA:13193]

Sub-pathway: 5-amino-1-(5-phospho-D-ribosyl)imidazole-4-carboxamide from 5-amino-1-(5-phospho-D-ribosyl)imidazole-4-carboxylate
Step 1 of 2: phosphoribosylaminoimidazolesuccinocarboxamide synthase (EC 6.3.2.6). Genes: purC (L21SP4_01032, A0A0G3ECR2)
  5-amino-1-(5-phospho-D-ribosyl)imidazole-4-carboxylate + L-aspartate + ATP = (2S)-2-[5-amino-1-(5-phospho-beta-D-ribosyl)imidazole-4-carboxamido]succinate + ADP + phosphate + 2 H(+) [RHEA:22628]
Step 2 of 2: adenylosuccinate lyase (EC 4.3.2.2). Genes: purB (L21SP4_00016, A0A0G3EA40)
  N(6)-(1,2-dicarboxyethyl)-AMP = fumarate + AMP [RHEA:16853]
  (2S)-2-[5-amino-1-(5-phospho-beta-D-ribosyl)imidazole-4-carboxamido]succinate = 5-amino-1-(5-phospho-beta-D-ribosyl)imidazole-4-carboxamide + fumarate [RHEA:23920]
